Organism: Digitaria exilis
Source: MapMan bin assignment (PLAZA 5.0)

Genes assigned to this bin (1):
- Dexi2A01G0030530

MapMan bin: Photosynthesis > photophosphorylation > Cytb6/f to PS-I electron carriers > cytochrome hemoprotein (Cytc6a)
Identifier: 1.1.3.2
Parent bin: Photosynthesis > photophosphorylation > Cytb6/f to PS-I electron carriers
